Organism: Sphingomonas desiccabilis. Proteins placed by automatic annotation (unreviewed entries).

Sub-pathway: IMP from 5-formamido-1-(5-phospho-D-ribosyl)imidazole-4-carboxamide
Step 1 of 1: IMP cyclohydrolase (EC 3.5.4.10); phosphoribosylaminoimidazolecarboxamide formyltransferase (EC 2.1.2.3). Genes: purH (EO081_14470, A0A4Q2IQP7)
  IMP + H2O = 5-formamido-1-(5-phospho-D-ribosyl)imidazole-4-carboxamide [RHEA:18445]
  (6R)-10-formyltetrahydrofolate + 5-amino-1-(5-phospho-beta-D-ribosyl)imidazole-4-carboxamide = 5-formamido-1-(5-phospho-D-ribosyl)imidazole-4-carboxamide + (6S)-5,6,7,8-tetrahydrofolate [RHEA:22192]

Sub-pathway: N(1)-(5-phospho-D-ribosyl)glycinamide from 5-phospho-alpha-D-ribose 1-diphosphate
Step 1 of 2: amidophosphoribosyltransferase (EC 2.4.2.14). Genes: purF (EO081_04940, A0A4Q2IW79)
  5-phospho-beta-D-ribosylamine + L-glutamate + diphosphate = 5-phospho-alpha-D-ribose 1-diphosphate + L-glutamine + H2O [RHEA:14905]
Step 2 of 2: phosphoribosylamine--glycine ligase (EC 6.3.4.13). Genes: purD (EO081_11705, A0A4V1QP42)
  5-phospho-beta-D-ribosylamine + glycine + ATP = N(1)-(5-phospho-beta-D-ribosyl)glycinamide + ADP + phosphate + H(+) [RHEA:17453]

Sub-pathway: N(2)-formyl-N(1)-(5-phospho-D-ribosyl)glycinamide from N(1)-(5-phospho-D-ribosyl)glycinamide (10-formyl THF route)
Step 1 of 1: phosphoribosylglycinamide formyltransferase 1 (EC 2.1.2.2). Genes: purN (EO081_06515, A0A4Q2IXQ5)
  N(1)-(5-phospho-beta-D-ribosyl)glycinamide + (6R)-10-formyltetrahydrofolate = N(2)-formyl-N(1)-(5-phospho-beta-D-ribosyl)glycinamide + (6S)-5,6,7,8-tetrahydrofolate + H(+) [RHEA:15053]

Sub-pathway: 5-amino-1-(5-phospho-D-ribosyl)imidazole from N(2)-formyl-N(1)-(5-phospho-D-ribosyl)glycinamide
Step 1 of 2: phosphoribosylformylglycinamidine synthase (EC 6.3.5.3). Genes: purL (EO081_12415, A0A4Q2IQF9), purS (EO081_02225, A0A4Q2IZV4)
  N(2)-formyl-N(1)-(5-phospho-beta-D-ribosyl)glycinamide + L-glutamine + ATP + H2O = 2-formamido-N(1)-(5-O-phospho-beta-D-ribosyl)acetamidine + L-glutamate + ADP + phosphate + H(+) [RHEA:17129]
Step 1 of 2: phosphoribosylformylglycinamidine synthase (EC 6.3.5.3); glutaminase (EC 3.5.1.2). Genes: purQ (EO081_02220, A0A4Q2IZ99)
  N(2)-formyl-N(1)-(5-phospho-beta-D-ribosyl)glycinamide + L-glutamine + ATP + H2O = 2-formamido-N(1)-(5-O-phospho-beta-D-ribosyl)acetamidine + L-glutamate + ADP + phosphate + H(+) [RHEA:17129]
  L-glutamine + H2O = L-glutamate + NH4(+) [RHEA:15889]
Step 2 of 2: phosphoribosylformylglycinamidine cyclo-ligase (EC 6.3.3.1). Genes: purM (EO081_06520, A0A4V1QPX1)
  2-formamido-N(1)-(5-O-phospho-beta-D-ribosyl)acetamidine + ATP = 5-amino-1-(5-phospho-beta-D-ribosyl)imidazole + ADP + phosphate + H(+) [RHEA:23032]

Sub-pathway: 5-amino-1-(5-phospho-D-ribosyl)imidazole-4-carboxylate from 5-amino-1-(5-phospho-D-ribosyl)imidazole (N5-CAIR route)
Step 1 of 2: 5-(carboxyamino)imidazole ribonucleotide synthase (EC 6.3.4.18). Genes: purK (EO081_15485, A0A4Q2IMM8)
  5-amino-1-(5-phospho-beta-D-ribosyl)imidazole + hydrogencarbonate + ATP = 5-carboxyamino-1-(5-phospho-D-ribosyl)imidazole + ADP + phosphate + 2 H(+) [RHEA:19317]
Step 2 of 2: 5-(carboxyamino)imidazole ribonucleotide mutase (EC 5.4.99.18). Genes: purE (EO081_15490, A0A4Q2IQP6)
  5-carboxyamino-1-(5-phospho-D-ribosyl)imidazole + H(+) = 5-amino-1-(5-phospho-D-ribosyl)imidazole-4-carboxylate [RHEA:13193]

Sub-pathway: 5-amino-1-(5-phospho-D-ribosyl)imidazole-4-carboxamide from 5-amino-1-(5-phospho-D-ribosyl)imidazole-4-carboxylate
Step 1 of 2: phosphoribosylaminoimidazolesuccinocarboxamide synthase (EC 6.3.2.6). Genes: purC (EO081_02230, A0A4Q2IYX0)
  5-amino-1-(5-phospho-D-ribosyl)imidazole-4-carboxylate + L-aspartate + ATP = (2S)-2-[5-amino-1-(5-phospho-beta-D-ribosyl)imidazole-4-carboxamido]succinate + ADP + phosphate + 2 H(+) [RHEA:22628]
Step 2 of 2: adenylosuccinate lyase (EC 4.3.2.2). Genes: EO081_10380 (A0A4Q2IPX6)
  N(6)-(1,2-dicarboxyethyl)-AMP = fumarate + AMP [RHEA:16853]
  (2S)-2-[5-amino-1-(5-phospho-beta-D-ribosyl)imidazole-4-carboxamido]succinate = 5-amino-1-(5-phospho-beta-D-ribosyl)imidazole-4-carboxamide + fumarate [RHEA:23920]

Sub-pathway: formate from 10-formyl-5,6,7,8-tetrahydrofolate
Step 1 of 1: formyltetrahydrofolate deformylase (EC 3.5.1.10). Genes: purU (EO081_09445, A0A4Q2IPB9)
  (6R)-10-formyltetrahydrofolate + H2O = (6S)-5,6,7,8-tetrahydrofolate + formate + H(+) [RHEA:19833]

Pathway: IMP biosynthesis via de novo pathway (purine metabolism) in Sphingomonas desiccabilis.
